Dopamine biosynthesis in Betta splendens

Class: Catecholamine biosynthesis. Proteins placed by automatic annotation (unreviewed entries).

Sub-pathway: dopamine from L-tyrosine
Step 1 of 2: tyrosine 3-monooxygenase (EC 1.14.16.2). Genes: th (A0A6P7MVF7)
  (6R)-L-erythro-5,6,7,8-tetrahydrobiopterin + L-tyrosine + O2 = (4aS,6R)-4a-hydroxy-L-erythro-5,6,7,8-tetrahydrobiopterin + L-dopa [RHEA:18201]
